MapMan bin: Cell cycle organisation > mitosis and meiosis > meiotic recombination > meiotic crossover > class I interference-sensitive crossover pathway > transverse filament protein of synaptonemal complex (ZYP1/ZIP1)
Species: Hordeum vulgare
Database: MapMan bin assignment (PLAZA 5.0)
Identifier: 13.3.5.5.1.3
Parent bin: Cell cycle organisation > mitosis and meiosis > meiotic recombination > meiotic crossover > class I interference-sensitive crossover pathway

Genes assigned to this bin (1):
- Horvu_MOREX_2H01G475700
